L-cysteine biosynthesis in Sporosarcina luteola

Class: Amino-acid biosynthesis. Proteins placed by automatic annotation (unreviewed entries).

Sub-pathway: L-cysteine from L-serine
Step 1 of 2: serine O-acetyltransferase (EC 2.3.1.30). Genes: SLU01_18250 (A0A511Z7U0)
  L-serine + acetyl-CoA = O-acetyl-L-serine + CoA [RHEA:24560]
Step 2 of 2: cysteine synthase (EC 2.5.1.47). Genes: cysK (SLU01_34100, A0A511ZCC6)
  O-acetyl-L-serine + hydrogen sulfide = L-cysteine + acetate [RHEA:14829]
